Galactose metabolism in Harpegnathos saltator

Class: Carbohydrate metabolism. Proteins placed by automatic annotation (unreviewed entries).

Member: aldose 1-epimerase (EC 5.1.3.3). Genes: EAI_06515 (E2BW64)
  alpha-D-glucose = beta-D-glucose [RHEA:10264]
  alpha-D-galactose = beta-D-galactose [RHEA:28675]
Member: UDP-glucose--hexose-1-phosphate uridylyltransferase (EC 2.7.7.12). Genes: EAI_16467 (E2C5K9)
  alpha-D-galactose 1-phosphate + UDP-alpha-D-glucose = alpha-D-glucose 1-phosphate + UDP-alpha-D-galactose [RHEA:13989]
Member: UDP-glucose 4-epimerase (EC 5.1.3.2); UDP-N-acetylglucosamine 4-epimerase (EC 5.1.3.7). Genes: EAI_04928 (E2BF53), EAI_06256 (E2C0C9)
  UDP-alpha-D-glucose = UDP-alpha-D-galactose [RHEA:22168]
  UDP-N-acetyl-alpha-D-glucosamine = UDP-N-acetyl-alpha-D-galactosamine [RHEA:20517]
Member: aldose 1-epimerase (EC 5.1.3.3). Genes: EAI_12914 (E2C266), EAI_14969 (E2C2Q5), EAI_03107 (E2C9U7), EAI_03108 (E2C9U8)
  alpha-D-galactose = beta-D-galactose [RHEA:28675]
